Ligand: gdnfa
Organism: Danio rerio

Receptors in cell-cell communication lists:
1. gfra1a: listed by ConnectomeDB2025; inferred from the human pair; PMID 9482105, 9883723
2. gfra1a+ret: listed by CellChatDB; GDNF signalling; secreted signaling; PMID 11544105
3. gfra1b+ret: listed by CellChatDB; GDNF signalling; secreted signaling; PMID 11544105
4. gfra2b: listed by ConnectomeDB2025; inferred from the human pair; PMID 9407096
5. ncam1a: listed by ConnectomeDB2025; inferred from the human pair; PMID 12837245
6. ret: listed by ConnectomeDB2025; inferred from the human pair; PMID 14514671, 8674117, 9182803
7. sdc3: listed by ConnectomeDB2025; inferred from the human pair; PMID 21200028